L-proline biosynthesis in Caloenas nicobarica

Class: Amino-acid biosynthesis. Proteins placed by automatic annotation (unreviewed entries).

Sub-pathway: L-glutamate 5-semialdehyde from L-glutamate
Step 2 of 2: glutamate-5-semialdehyde dehydrogenase (EC 1.2.1.41); glutamate 5-kinase (EC 2.7.2.11). Genes: Aldh18a1 (CALNIC_R01197, A0A7K6T617)
  L-glutamate 5-semialdehyde + phosphate + NADP(+) = L-glutamyl 5-phosphate + NADPH + H(+) [RHEA:19541]
  L-glutamate + ATP = L-glutamyl 5-phosphate + ADP [RHEA:14877]

Sub-pathway: L-glutamate 5-semialdehyde from L-ornithine
Step 1 of 1: ornithine aminotransferase (EC 2.6.1.13). Genes: Oat (CALNIC_R11806, A0A7K6T4Z0)
  a 2-oxocarboxylate + L-ornithine = L-glutamate 5-semialdehyde + an L-alpha-amino acid [RHEA:13877]
  L-ornithine + 2-oxoglutarate = L-glutamate 5-semialdehyde + L-glutamate [RHEA:25160]

Sub-pathway: L-proline from L-glutamate 5-semialdehyde
Step 1 of 1: pyrroline-5-carboxylate reductase (EC 1.5.1.2). Genes: Pycr3 (CALNIC_R07563, A0A7K6T1E4)
  L-proline + NAD(+) = (S)-1-pyrroline-5-carboxylate + NADH + 2 H(+) [RHEA:14105]
  L-proline + NADP(+) = (S)-1-pyrroline-5-carboxylate + NADPH + 2 H(+) [RHEA:14109]
Step 1 of 1: pyrroline-5-carboxylate reductase (EC 1.5.1.2). Genes: Pycr2 (CALNIC_R04860, A0A7K6SJB1)
  L-proline + NADP(+) = (S)-1-pyrroline-5-carboxylate + NADPH + 2 H(+) [RHEA:14109]
  L-proline + NAD(+) = (S)-1-pyrroline-5-carboxylate + NADH + 2 H(+) [RHEA:14105]
